glycerophosphodiester degradation

Organism: Shewanella oneidensis MR-1
Source: SONE211586Cyc 22.5 (computationally predicted pathway/genome database)

Reactions in order:
1. H2O + an sn-glycerol 3-phosphate => an alcohol + sn-glycerol 3-phosphate + H+ (EC 3.1.4.46; GLYCPDIESTER-RXN)
   enzyme: glycerophosphodiester phosphodiesterase, encoded by SO_0587; located in cytosol
2. an electron-transfer quinone + sn-glycerol 3-phosphate [in] => an electron-transfer quinol + glycerone phosphate [in] (EC 1.1.5.3; RXN-15745)
   enzyme: aerobic glycerol-3-phosphate dehydrogenase GlpD, encoded by glpD (SO_0978)

Genes (2): SO_0587, glpD

Identifier: PWY-6952
Pathway class: Glycerol Degradation
Part of: glycerol and glycerophosphodiester degradation
Linked pathways: glycerone phosphate -> glycolysis I (from glucose 6-phosphate)
Evidence: computational
